# beta-Alanine metabolism - Pyrococcus sp. ST04
KEGG pathway pys00410
Organism: Pyrococcus sp. ST04 (Prokaryotes > Archaea > Methanobacteriota > Pyrococcus)
Projected from a reference pathway through KEGG orthologs, so not all of it need apply to this organism.
Class: Metabolism > Metabolism of other amino acids

[Reactions]
* beta-Alanine <=> 3-Oxopropanoate. beta-Alanine + 2-Oxoglutarate <=> 3-Oxopropanoate + L-Glutamate (R00908, EC 2.6.1.19). Catalysed by 4-aminobutyrate aminotransferase: Py04_1327, Py04_1388, Py04_0695.
* beta-Alanine => D-4'-Phosphopantothenate. ATP + (R)-4-Phosphopantoate + beta-Alanine <=> AMP + Diphosphate + D-4'-Phosphopantothenate (R09379, EC 6.3.2.36). Catalysed by 4-phosphopantoate---beta-alanine ligase: Py04_1364.
* L-Aspartate => beta-Alanine. L-Aspartate <=> beta-Alanine + CO2 (R00489, EC 4.1.1.11). Catalysed by tyrosine decarboxylase / aspartate 1-decarboxylase: Py04_1152.
